Organism: Ruminococcus bovis. Proteins placed by automatic annotation (unreviewed entries).

Other members. Genes: efp (E5Z56_10975, A0A4P8XZ93)

Pathway: polypeptide chain elongation (protein biosynthesis) in Ruminococcus bovis.
